Organism: Capsicum annuum
Source: MapMan bin assignment (PLAZA 5.0)

Genes assigned to this bin (1):
- CAN.G1373.27

MapMan bin: Cytoskeleton organisation > microtubular network > microtubule Tubulin heterodimer formation > CCT-interacting tubulin folding cofactor (PLP3)
Identifier: 20.1.2.3
Parent bin: Cytoskeleton organisation > microtubular network > microtubule Tubulin heterodimer formation
